Pathway: Glycosphingolipid biosynthesis - lacto and neolacto series - Tripterygium wilfordii (thunder duke vine)
KEGG pathway twl00601
Organism: Tripterygium wilfordii (thunder duke vine) (Eukaryotes > Plants > Eudicots > Bittersweet family)
Projected from a reference pathway through KEGG orthologs, so not all of it need apply to this organism.
Class: Metabolism > Glycan biosynthesis and metabolism

Reactions:
- Paragloboside => IV4Gala-nLc4-Cer. UDP-D-galactose + Paragloboside <=> UDP + IV4Gala-nLc4-Cer (R11375, EC 2.4.1.228). Catalysed by lactosylceramide 4-alpha-galactosyltransferase: 119988360.
